UMP biosynthesis via salvage pathway in Corynebacterium ureicelerivorans

Class: Pyrimidine metabolism. Proteins placed by automatic annotation (unreviewed entries).

Sub-pathway: UMP from uracil
Step 1 of 1: uracil phosphoribosyltransferase (EC 2.4.2.9). Genes: upp (CUREI_02205, A0A077HJG9)
  UMP + diphosphate = 5-phospho-alpha-D-ribose 1-diphosphate + uracil [RHEA:13017]
